A KEGG organism pathway
Organism: Mycobacterium tuberculosis H37Rv (Prokaryotes > Bacteria > Actinomycetota > Mycobacterium)
Derived from the reference map by orthology, which does not show that the pathway is active here.

## Reactions
- N-Acylsphingosine => Sphingosine. N-Acylsphingosine + H2O <=> Fatty acid + Sphingosine (R01494, EC 3.5.1.23). Catalysed by neutral ceramidase: RVBD_0669c.
- Dihydroceramide => Sphinganine. Dihydroceramide + H2O <=> Fatty acid + Sphinganine (R06518, EC 3.5.1.23). Catalysed by neutral ceramidase: RVBD_0669c.
- Phytoceramide => Phytosphingosine. Phytoceramide + H2O <=> Fatty acid + Phytosphingosine (R06528, EC 3.5.1.23). Catalysed by neutral ceramidase: RVBD_0669c.

The pathway described above: Sphingolipid metabolism - Mycobacterium tuberculosis H37Rv
KEGG pathway mtv00600
Class: Metabolism > Lipid metabolism
